Organism: Penicillium italicum. Proteins placed by automatic annotation (unreviewed entries).

Sub-pathway: succinate from succinyl-CoA (ligase route)
Step 1 of 1: succinate--CoA ligase (ADP-forming) (EC 6.2.1.5). Genes: PITC_065410 (A0A0A2KN88), PITC_033060 (A0A0A2LGZ8)
  succinate + ATP + CoA = succinyl-CoA + ADP + phosphate [RHEA:17661]

Sub-pathway: fumarate from succinate (eukaryal route)
Step 1 of 1: succinate dehydrogenase (EC 1.3.5.1). Genes: PITC_087460 (A0A0A2KB03), PITC_034200 (A0A0A2LPL8)
  a quinone + succinate = fumarate + a quinol [RHEA:40523]

Not placed at a step:
Other members. Genes: PITC_051030 (A0A0A2L4C6)

Pathway: tricarboxylic acid cycle (carbohydrate metabolism) in Penicillium italicum.
